Organism: Cucumis sativus L.
Source: MapMan bin assignment (PLAZA 5.0)

Genes assigned to this bin (1):
- CsaV3_4G027360

MapMan bin: Solute transport > carrier-mediated transport > ZIP family > metal cation transporter (ZIP13)
Identifier: 24.2.11.2
Parent bin: Solute transport > carrier-mediated transport > ZIP family
